Organism: Phycicoccus endophyticus JCM 31784, genome GCF_014395645.1 (Actinomycetota); 6 of 8 orthologous groups of one pathway present.

- CysN, Sulfate adenylyltransferase large subunit (COG2895; EC 2.7.7.4): H9L10_RS02225 (WP_166103708.1, 413 aa)
- CysC, Adenylylsulfate kinase (COG0529; EC 2.7.1.25): H9L10_RS02215 (WP_229661768.1, 376 aa)
- CysH, Phosphoadenylyl sulfate (PAPS) reductase (COG0175; EC 1.8.4.8): H9L10_RS02220 (WP_166103705.1, 303 aa), H9L10_RS06620 (WP_205859674.1, 238 aa)
- CysI, Sulfite reductase beta subunit (hemoprotein) (COG0155; EC 1.8.1.2): H9L10_RS06615 (WP_166098672.1, 568 aa), H9L10_RS15925 (WP_262500260.1, 171 aa)
- CysE, Serine acetyltransferase (COG1045; EC 2.3.1.30): H9L10_RS14905 (WP_166099378.1, 198 aa)
- CysK, Cysteine synthase (COG0031; EC 2.5.1.47): H9L10_RS01540 (WP_166104681.1, 458 aa), H9L10_RS14900 (WP_166099380.1, 309 aa)
Not found in this genome: MET3 (COG2046), CysJ (COG0369)

Pathway or system: Cysteine biosynthesis.
